Glutathione metabolism - Campylobacter hominis
KEGG pathway cha00480
Organism: Campylobacter hominis (Prokaryotes > Bacteria > Campylobacterota > Campylobacter)
The steps and any description are KEGG's general ones. This genome's genes are matched to them by orthology.
Class: Metabolism > Metabolism of other amino acids

[Reactions]
Cys-Gly => Glycine + L-Cysteine. Cys-Gly + H2O <=> L-Cysteine + Glycine (R00899, EC 3.4.11.1, 3.4.13.-). Catalysed by leucyl aminopeptidase: CHAB381_1046; dipeptidase D: CHAB381_0810.
R-S-Cysteinylglycine => S-Substituted L-cysteine + Glycine. R-S-Cysteinylglycine + H2O <=> S-Substituted L-cysteine + Glycine (R04951, EC 3.4.11.1, 3.4.13.-). Catalysed by leucyl aminopeptidase: CHAB381_1046; dipeptidase D: CHAB381_0810.
NADP+ => NADPH. Isocitrate + NADP+ <=> 2-Oxoglutarate + CO2 + NADPH + H+ (R00267, EC 1.1.1.42). Catalysed by isocitrate dehydrogenase: CHAB381_1135.
